EMBL GEMs Nitrosospira lacus APG3: Alternate Carbon Metabolism
Organism: Nitrosospira lacus APG3
57 reactions and 39 genes.
The model file names no subsystems; reactions are grouped by the subsystem or pathway that their identifiers have in BiGG, VMH, KEGG or MetaCyc, so a group may be only a fragment of its pathway.

- H2O + 2-Hydroxyhepta-2-4-dienedioate => 2,4-Dihydroxyhept-2-enedioate in the cytosol. 2hh24dd hydratase, no gene assigned.
- 2,4-Dihydroxyhept-2-enedioate => Pyruvate + Succinic semialdehyde in the cytosol. 2,4-dihydroxyhept-2-ene-1,7-dioic acid aldolase (EC 4.1.2.52), encoded by WP_004178257.1.
- Methylisocitrate <=> Pyruvate + Succinate in the cytosol. Methylisocitrate lyase (EC 4.1.3.30), encoded by WP_004177813.1.
- N-acetylmuramate 6-phosphate + H2O => N-Acetyl-D-glucosamine 6-phosphate + D-Lactate in the cytosol. N-acetylmuramate 6-phosphate hydrolase (EC 4.2.1.126), no gene assigned.
- D-Glyceraldehyde + H+ + NADH <=> Glycerol + NAD+ in the cytosol. Alcohol dehydrogenase (glycerol) (EC 1.1.1.72), encoded by WP_040851127.1.
- ATP + Glycerol => ADP + Glycerol 3-phosphate + H+ in the cytosol. Glycerol kinase (EC 2.7.1.30), encoded by WP_004179438.1.
- Glycerol 3-phosphate + NADP+ <=> Dihydroxyacetone phosphate + H+ + NADPH in the cytosol. Glycerol-3-phosphate dehydrogenase (NADP) (EC 1.1.1.94), encoded by WP_004179186.1.
- H2O + NAD+ + Phenylacetaldehyde <=> 2 H+ + NADH + Phenylacetic acid in the cytosol. Aldehyde dehydrogenase (phenylacetaldehyde, NAD) (EC 1.2.1.5), no gene assigned.
- ATP + CoA + Phenylacetic acid => AMP + Phenylacetyl-CoA + Diphosphate in the cytosol. Phenylacetate-CoA ligase (EC 6.2.1.30), encoded by WP_004180882.1.
- Acetaldehyde + H2O + NAD+ => Acetate + 2 H+ + NADH in the cytosol. Aldehyde dehydrogenase (acetaldehyde, NAD) (EC 1.2.1.5), encoded by WP_004178112.1.
- Butanal + H2O + NAD+ => Butyrate (n-C4:0) + 2 H+ + NADH in the cytosol. Aldehyde dehydrogenase (butanal, NAD), encoded by WP_004178112.1.
- Butanal + H2O + Ferredoxin (oxidized form 4:2) <=> Butyrate (n-C4:0) + 3 H+ + Ferredoxin (reduced form 4:2) in the cytosol. Butyraldehyde:ferredoxin oxidoreductase, no gene assigned.
- 4-Methyl-2-oxopentanoate + CoA + Ferredoxin (oxidized form 4:2) <=> CO2 + H+ + Isovaleryl-CoA + Ferredoxin (reduced form 4:2) in the cytosol. 4-methyl-2-oxopentaoate dehydrogenase (ferredoxin), no gene assigned.
- (S)-3-Methyl-2-oxopentanoate + CoA + Ferredoxin (oxidized form 4:2) <=> CO2 + H+ + 2-Methylbutanoyl-CoA + Ferredoxin (reduced form 4:2) in the cytosol. 3-methyl-2-oxopentanoate dehydrogenase (ferredoxin), no gene assigned.
- Allantoate + 2 H+ + 2 H2O => CO2 + 2 Ammonium + (-)-Ureidoglycolate in the cytosol. Allantoate amidohydrolase (EC 3.5.3.9), no gene assigned.
- D Arabinose <=> D-Ribulose in the cytosol. L-fucose isomerase (EC 5.3.1.3), encoded by WP_004174093.1.
- H2O + Cyclic diguanosine monophosphate => H+ + 5-Phosphoguanylyl(3->5)guanosine in the cytosol. 3,5-cyclic-nucleotide phosphodiesterase, encoded by WP_004174278.1 or WP_004174744.1 or WP_004176447.1 or WP_004179796.1 or WP_051048940.1.
- ATP + D-Fructose 1-phosphate => ADP + D-Fructose 1,6-bisphosphate + H+ in the cytosol. Fructose-1-phosphate kinase (EC 2.7.1.56), no gene assigned.
- D-Galactarate => 5-Dehydro-4-deoxy-D-glucarate + H2O in the cytosol. Galactarate dehydratase (EC 4.2.1.42), no gene assigned.
- 5-Dehydro-4-deoxy-D-glucarate => 2-Hydroxy-3-oxopropanoate + Pyruvate in the cytosol. 5-dehydro-4-deoxyglucarate aldolase (EC 4.1.2.20), encoded by WP_004178257.1.
- 2-Hydroxy-3-oxopropanoate + H+ + NADH <=> (R)-Glycerate + NAD+ in the cytosol. Tartronate semialdehyde reductase (EC 1.1.1.60), encoded by WP_051048934.1.
- D-Glucuronate 1-phosphate + H2O => D-Glucuronate + Phosphate in the periplasm. Glucuronate 1-phosphate phosphatase (periplasm), no gene assigned.
- H+ + Hydroxypyruvate + NADH => (R)-Glycerate + NAD+ in the cytosol. Hydroxypyruvate reductase (NADH) (EC 1.1.1.81), encoded by WP_004177769.1 or WP_004177886.1 or WP_004178255.1.
- H2O + L-Lactaldehyde + NAD+ => 2 H+ + L-Lactate + NADH in the cytosol. Lactaldehyde dehydrogenase (EC 1.2.1.22), encoded by WP_004178112.1.
- H2O + Oxaloacetate + Propanoyl-CoA => 2-Methylcitrate + CoA + H+ in the cytosol. 2-methylcitrate synthase (EC 2.3.3.5), encoded by WP_004177814.1.
- 2-Methylcitrate => Cis-2-Methylaconitate + H2O in the cytosol. 2-methylcitrate dehydratase (EC 4.2.1.79), encoded by WP_004175716.1.
- Cis-2-Methylaconitate + H2O <=> Methylisocitrate in the cytosol. 2-methylisocitrate dehydratase (EC 4.2.1.99), encoded by WP_004175700.1.
- H2O + Maltoheptaose => D-Glucose + Maltohexaose in the cytosol. Maltodextrin glucosidase (maltoheptaose) (EC 3.2.1.20), encoded by WP_085921980.1.
- H2O + Maltohexaose => D-Glucose + Maltopentaose in the cytosol. Maltodextrin glucosidase (maltohexaose) (EC 3.2.1.20), encoded by WP_085921980.1.
- H2O + Maltopentaose => D-Glucose + Maltotetraose in the cytosol. Maltodextrin glucosidase (maltopentaose) (EC 3.2.1.74), encoded by WP_085921980.1.
- H2O + Maltotetraose => D-Glucose + Maltotriose in the cytosol. Maltodextrin glucosidase (maltotetraose), encoded by WP_085921980.1.
- H2O + Maltotriose => D-Glucose + Maltose in the cytosol. Maltodextrin glucosidase (maltotriose) (EC 3.2.1.20), encoded by WP_085921980.1.
- Trehalose <=> Maltose in the cytosol. Maltose trehalose isomerase (EC 5.4.99.16), encoded by WP_004181210.1.
- Maltotetraose => Maltosyltrehalose in the cytosol. Maltooligosyltrehalose synthase (maltotetraose), encoded by WP_085921995.1.
- H2O + Maltosyltrehalose => Maltose + Trehalose in the cytosol. Maltooligosyltrehalose trehalohydrolase (maltosyltrehalose), encoded by WP_004181212.1.
- Maltopentaose => Maltotriosyltrehalose in the cytosol. Maltooligosyltrehalose synthase (maltopentaose), encoded by WP_085921995.1.
- H2O + Maltotriosyltrehalose => Maltotriose + Trehalose in the cytosol. Maltooligosyltrehalose trehalohydrolase (maltotriosyltrehalose), encoded by WP_004181212.1.
- Maltoheptaose + Phosphate <=> D-Glucose 1-phosphate + Maltohexaose in the cytosol. Maltodextrin phosphorylase (maltoheptaose) (EC 2.4.1.1), no gene assigned.
- D-Glucose 1-phosphate <=> D-Glucose 6-phosphate in the cytosol. Phosphoglucomutase (EC 5.4.2.5), encoded by WP_004174894.1 or WP_004176330.1.
- Maltohexaose => Maltotetraosyltrehalose in the cytosol. Maltooligosyltrehalose synthase (maltohexaose), encoded by WP_085921995.1.
- H2O + Maltotetraosyltrehalose => Maltotetraose + Trehalose in the cytosol. Maltooligosyltrehalose trehalohydrolase (maltotetraosyltrehalose), encoded by WP_004181212.1.
- Maltoheptaose => Maltopentaosyltrehalose in the cytosol. Maltooligosyltrehalose synthase (maltoheptaose), encoded by WP_085921995.1.
- H2O + Maltopentaosyltrehalose => Maltopentaose + Trehalose in the cytosol. Maltooligosyltrehalose trehalohydrolase (maltopentaosyltrehalose), encoded by WP_004181212.1.
- 2-Phosphoglycolate + H2O => Glycolate + Phosphate in the cytosol. Phosphoglycolate phosphatase (EC 3.1.3.18), encoded by WP_004176330.1 or WP_004179764.1 or WP_004180259.1.
- Glycolate + Ubiquinone-8 => Glyoxylate + Ubiquinol-8 in the cytosol. Glycolate oxidase, encoded by (WP_004175404.1 and WP_004175406.1) or (WP_004175404.1 and WP_004175406.1 and WP_004175407.1).
- Glycolate + Menaquinone 8 => Glyoxylate + Menaquinol 8 in the cytosol. Glycolate oxidase, encoded by (WP_004175404.1 and WP_004175406.1) or (WP_004175404.1 and WP_004175406.1 and WP_004175407.1).
- 2-Demethylmenaquinone 8 + Glycolate => 2-Demethylmenaquinol 8 + Glyoxylate in the cytosol. Glycolate oxidase, encoded by (WP_004175404.1 and WP_004175406.1) or (WP_004175404.1 and WP_004175406.1 and WP_004175407.1).
- D-Mannose 1-phosphate <=> D-Mannose 6-phosphate in the cytosol. Phosphomannomutase (EC 5.4.2.8), encoded by WP_004177183.1.
- D-Mannose 6-phosphate <=> D-Fructose 6-phosphate in the cytosol. Mannose-6-phosphate isomerase (EC 5.3.1.8), no gene assigned.
- NAD+ + D-Sorbitol 6-phosphate <=> D-Fructose 6-phosphate + H+ + NADH in the cytosol. Sorbitol-6-phosphate dehydrogenase (EC 1.1.1.140), encoded by WP_040853284.1.
- Phosphate + Propanoyl-CoA => CoA + Propanoyl phosphate in the cytosol. Phosphate acetyltransferase (EC 2.3.1.8), no gene assigned.
- ADP + Propanoyl phosphate <=> ATP + Propionate (n-C3:0) in the cytosol. Propionate kinase (EC 2.7.2.15), encoded by WP_004179346.1.
- ATP + D-Ribose => ADP + H+ + Alpha-D-Ribose 5-phosphate in the cytosol. Ribokinase (EC 2.7.1.15), encoded by WP_040851363.1.
- H2O + Sucrose => D-Fructose + D-Glucose in the cytosol. Sucrose hydrolyzing enzyme (EC 3.2.1.48), encoded by WP_085921980.1.
- ATP + D-Fructose => ADP + D-Fructose 6-phosphate + H+ in the cytosol. Hexokinase (D-fructose:ATP) (EC 2.7.1.4), encoded by WP_004174458.1.
- H2O + Alpha,alpha'-Trehalose 6-phosphate => D-Glucose 6-phosphate + D-Glucose in the cytosol. Trehalose-6-phosphate hydrolase (EC 3.2.1.93), encoded by WP_085921980.1.
- UDPglucose <=> UDPgalactose in the cytosol. UDPglucose 4-epimerase (EC 5.1.3.2), encoded by WP_004176356.1 or WP_004178253.1 or WP_004180924.1.